# Pentose and glucuronate interconversions - Acinetobacter corruptisaponis
KEGG pathway acot00040
Organism: Acinetobacter corruptisaponis (Prokaryotes > Bacteria > other Gammaproteobacteria > Acinetobacter)
Derived from the reference map by orthology, which does not show that the pathway is active here.
Only part of this genome's gene assignments is listed here.
Class: Metabolism > Carbohydrate metabolism

Reactions
* D-Glucose 1-phosphate => UDP-glucose. UTP + D-Glucose 1-phosphate <=> Diphosphate + UDP-glucose (R00289, EC 2.7.7.9). Catalysed by UTP--glucose-1-phosphate uridylyltransferase: galU (QLH32_10445).
* D-Ribulose 5-phosphate <=> D-Xylulose 5-phosphate (R01529, EC 5.1.3.1). Catalysed by ribulose-phosphate 3-epimerase: rpe (QLH32_14475).
